Transport, extracellular in Streptomyces avermitilis MA 4680 NBRC 14893
Subsystem of EMBL GEMs Streptomyces avermitilis MA 4680 NBRC 14893, a genome-scale metabolic model of Streptomyces avermitilis MA 4680 NBRC 14893. It holds 39 reactions and 29 genes.
The model file names no subsystems; reactions are grouped by the subsystem or pathway that their identifiers have in BiGG, VMH, KEGG or MetaCyc, so a group may be only a fragment of its pathway.

1. 4 aminobutyrate reversible transport in via proton symport (ABUTt2r)
   4-Aminobutanoate [extracellular space] + H+ [extracellular space] <=> 4-Aminobutanoate [cytosol] + H+ [cytosol]
   Genes: WP_010986828.1

2. Acetaldehyde reversible transport (ACALDt)
   Acetaldehyde [extracellular space] <=> Acetaldehyde [cytosol]
   Genes: none (spontaneous)

3. Adenine transport in via proton symport (ADEt2)
   Adenine [extracellular space] + H+ [extracellular space] => Adenine [cytosol] + H+ [cytosol]
   Genes: WP_010984089.1

4. 2 oxoglutarate reversible transport via symport (AKGt2r)
   2-Oxoglutarate [extracellular space] + H+ [extracellular space] <=> 2-Oxoglutarate [cytosol] + H+ [cytosol]
   Genes: WP_037645868.1

5. L alanine reversible transport via proton symport (ALAt2r)
   L-Alanine [extracellular space] + H+ [extracellular space] <=> L-Alanine [cytosol] + H+ [cytosol]
   Genes: WP_010986565.1

6. L arganine reversible transport via proton symport (ARGt2r)
   L-Arginine [extracellular space] + H+ [extracellular space] => L-Arginine [cytosol] + H+ [cytosol]
   Genes: WP_010983683.1

7. ARGtiDF (ARGt5r)
   L-Arginine [extracellular space] <=> L-Arginine [cytosol]
   Genes: WP_010988284.1

8. Benzoate transport (diffusion) (BZt)
   Benzoate [extracellular space] <=> Benzoate [cytosol]
   Genes: none (spontaneous)

9. CO2 transporter via diffusion (CO2t)
   CO2 [extracellular space] <=> CO2 [cytosol]
   Genes: none (spontaneous)

10. Deoxyadenosine transport in via proton symport (DADNt2)
   Deoxyadenosine [extracellular space] + H+ [extracellular space] => Deoxyadenosine [cytosol] + H+ [cytosol]
   Genes: WP_010988601.1

11. D lactate transport via proton symport (D_LACt2)
   H+ [extracellular space] + D-Lactate [extracellular space] <=> H+ [cytosol] + D-Lactate [cytosol]
   Genes: WP_010986452.1

12. Deoxyribose transport via ABC system (DRIBabc)
   ATP [cytosol] + H2O [cytosol] + Deoxyribose [extracellular space] => ADP [cytosol] + H+ [cytosol] + Phosphate [cytosol] + Deoxyribose [cytosol]
   Genes: WP_010986720.1 and WP_010986722.1 and WP_010986723.1

13. D-glucose transport in via proton symport (GLCt2)
   D-Glucose [extracellular space] + H+ [extracellular space] => D-Glucose [cytosol] + H+ [cytosol]
   Genes: WP_037649759.1

14. Glyceraldehyde facilitated diffusion (GLYALDt)
   D-Glyceraldehyde [extracellular space] <=> D-Glyceraldehyde [cytosol]
   Genes: WP_010988065.1 or WP_010988595.1

15. Glycolate transport via proton symport, reversible (GLYCLTt2r)
   Glycolate [extracellular space] + H+ [extracellular space] <=> Glycolate [cytosol] + H+ [cytosol]
   Genes: WP_010986452.1

16. Glycerol transport via channel (GLYCt)
   Glycerol [cytosol] <=> Glycerol [extracellular space]
   Genes: WP_010988065.1 or WP_010988361.1 or WP_010988595.1

17. Glycine reversible transport via proton symport (GLYt2r)
   Glycine [extracellular space] + H+ [extracellular space] <=> Glycine [cytosol] + H+ [cytosol]
   Genes: WP_010986565.1

18. Guanosine transport in via proton symport (GSNt2)
   Guanosine [extracellular space] + H+ [extracellular space] => Guanosine [cytosol] + H+ [cytosol]
   Genes: WP_010988601.1

19. Guanine reversible transport via proton symport (GUAt2r)
   Guanine [extracellular space] + H+ [extracellular space] => Guanine [cytosol] + H+ [cytosol]
   Genes: WP_010984089.1 or WP_010987786.1

20. H2O transport via diffusion (H2Ot)
   H2O [extracellular space] <=> H2O [cytosol]
   Genes: none (spontaneous)

21. H2St
   Hydrogen sulfide [extracellular space] <=> Hydrogen sulfide [cytosol]
   Genes: none (spontaneous)

22. Hypoxanthine reversible transport via proton symport (HXANt2r)
   H+ [extracellular space] + Hypoxanthine [extracellular space] => H+ [cytosol] + Hypoxanthine [cytosol]
   Genes: WP_010987786.1

23. Potassium reversible transport  via proton symport (Kt2r)
   H+ [extracellular space] + Potassium [extracellular space] => H+ [cytosol] + Potassium [cytosol]
   Genes: WP_010985258.1

24. L lactate reversible transport via proton symport (L_LACt2r)
   H+ [extracellular space] + L-Lactate [extracellular space] <=> H+ [cytosol] + L-Lactate [cytosol]
   Genes: WP_010986452.1 or WP_010988338.1

25. LYStiDF (LYSt5r)
   L-Lysine [extracellular space] <=> L-Lysine [cytosol]
   Genes: WP_010988284.1

26. Sodium proton antiporter  HNA is 11 (NAt3_1)
   Sodium [cytosol] + H+ [extracellular space] => H+ [cytosol] + Sodium [extracellular space]
   Genes: WP_010984441.1

27. Ammonia reversible transport (NH4t)
   Ammonium [extracellular space] <=> Ammonium [cytosol]
   Genes: WP_010984085.1 (can also be spontaneous)

28. NO transport (diffusion) (NOt)
   Nitric oxide [extracellular space] <=> Nitric oxide [cytosol]

29. O2 transport  diffusion (O2t)
   O2 [extracellular space] <=> O2 [cytosol]
   Genes: none (spontaneous)

30. Ornithine transport via diffusion (ORNt)
   Ornithine [extracellular space] <=> Ornithine [cytosol]
   Genes: WP_010988284.1

31. Phosphate reversible transport via symport (PIt2r)
   H+ [extracellular space] + Phosphate [extracellular space] <=> H+ [cytosol] + Phosphate [cytosol]
   Genes: WP_010985505.1

32. Pantothenate reversible transport via proton symport (PNTOt2)
   H+ [extracellular space] + (R)-Pantothenate [extracellular space] <=> H+ [cytosol] + (R)-Pantothenate [cytosol]
   Genes: WP_010987854.1

33. L proline reversible transport via proton symport (PROt2r)
   H+ [extracellular space] + L-Proline [extracellular space] <=> H+ [cytosol] + L-Proline [cytosol]
   Genes: WP_010986565.1 or WP_010986688.1 or WP_037649004.1 or WP_042493745.1

34. Na+/Proline-L symporter (PROt4)
   Sodium [extracellular space] + L-Proline [extracellular space] => Sodium [cytosol] + L-Proline [cytosol]
   Genes: WP_010985218.1

35. Pyruvate transport in via proton symport (PYRt2)
   H+ [extracellular space] + Pyruvate [extracellular space] <=> H+ [cytosol] + Pyruvate [cytosol]
   Genes: WP_010988338.1

36. Spermidine transport out via proton antiport (SPMDt3)
   Spermidine [cytosol] + H+ [extracellular space] => H+ [cytosol] + Spermidine [extracellular space]
   Genes: WP_010982901.1

37. Succinate transport via proton symport (SUCCt2r)
   H+ [extracellular space] + Succinate [extracellular space] <=> H+ [cytosol] + Succinate [cytosol]
   Genes: WP_010984247.1

38. Urea transport via facilitate diffusion (UREAt)
   Urea [extracellular space] <=> Urea [cytosol]
   Genes: WP_010983383.1 or WP_010988065.1 or WP_010988595.1

39. Xanthosine transport in via proton symport (XTSNt2)
   H+ [extracellular space] + Xanthosine [extracellular space] <=> H+ [cytosol] + Xanthosine [cytosol]
   Genes: WP_010988601.1